A KEGG organism pathway
Organism: Metabacillus elymi (Prokaryotes > Bacteria > Bacilli > Metabacillus)
The steps and any description are KEGG's general ones. This genome's genes are matched to them by orthology.

## Reaction sequence 1
Step 1: L-Aspartate => 4-Phospho-L-aspartate. ATP + L-Aspartate <=> ADP + 4-Phospho-L-aspartate (R00480, EC 2.7.2.4). Catalysed by aspartate kinase: HUW50_01950, HUW50_11535, dapG (HUW50_20060).
Step 2: 4-Phospho-L-aspartate => L-Aspartate 4-semialdehyde. L-Aspartate 4-semialdehyde + Orthophosphate + NADP+ <=> 4-Phospho-L-aspartate + NADPH + H+ (R02291, EC 1.2.1.11). Catalysed by aspartate-semialdehyde dehydrogenase: asd (HUW50_20055).
Step 3: L-Aspartate 4-semialdehyde <=> L-Homoserine. L-Homoserine + NAD+ <=> L-Aspartate 4-semialdehyde + NADH + H+ (R01773, EC 1.1.1.3). Catalysed by homoserine dehydrogenase: HUW50_04705. Alternatively: L-Homoserine + NADP+ <=> L-Aspartate 4-semialdehyde + NADPH + H+ (R01775, EC 1.1.1.3). Catalysed by homoserine dehydrogenase: HUW50_04705.
Step 4: L-Homoserine => O-Phospho-L-homoserine. ATP + L-Homoserine <=> ADP + O-Phospho-L-homoserine (R01771, EC 2.7.1.39). Catalysed by homoserine kinase: HUW50_04695; homoserine kinase type II: HUW50_14825.
Step 5: O-Phospho-L-homoserine => L-Threonine. O-Phospho-L-homoserine + H2O <=> L-Threonine + Orthophosphate (R01466, EC 4.2.3.1). Catalysed by threonine synthase: HUW50_04700.

## Reaction sequence 2
Step 1: 3-Phospho-D-glycerate <=> 3-Phosphonooxypyruvate. 3-Phospho-D-glycerate + NAD+ <=> 3-Phosphonooxypyruvate + NADH + H+ (R01513, EC 1.1.1.95). Catalysed by D-3-phosphoglycerate dehydrogenase / 2-oxoglutarate reductase: HUW50_21385, HUW50_23820, HUW50_23925, HUW50_26500.
Step 2: 3-Phosphonooxypyruvate <=> O-Phospho-L-serine. O-Phospho-L-serine + 2-Oxoglutarate <=> 3-Phosphonooxypyruvate + L-Glutamate (R04173, EC 2.6.1.52). Catalysed by phosphoserine aminotransferase: serC (HUW50_12895).
Step 3: O-Phospho-L-serine => L-Serine. O-Phospho-L-serine + H2O <=> L-Serine + Orthophosphate (R00582, EC 3.1.3.3). Catalysed by phosphoserine phosphatase: HUW50_24925.

## Reaction sequence 3
Step 1: Glycine + Lipoylprotein <=> [Protein]-S8-aminomethyldihydrolipoyllysine + CO2 (R03425, EC 1.4.4.2). Catalysed by glycine cleavage system P protein (glycine dehydrogenase) subunit 1: gcvPA (HUW50_00530); glycine cleavage system P protein (glycine dehydrogenase) subunit 2: gcvPB (HUW50_00525).
Step 2: [Protein]-S8-aminomethyldihydrolipoyllysine + Tetrahydrofolate <=> Dihydrolipoylprotein + 5,10-Methylenetetrahydrofolate + Ammonia (R04125, EC 2.1.2.10). Catalysed by glycine cleavage system T protein (aminomethyltransferase): gcvT (HUW50_00535).
Step 3: Dihydrolipoylprotein => Lipoylprotein. Dihydrolipoylprotein + NAD+ <=> Lipoylprotein + NADH + H+ (R03815, EC 1.8.1.4). Catalysed by dihydrolipoyl dehydrogenase: lpdA (HUW50_00170), lpdA (HUW50_18940).
Step 4: From the substrate of step 2: Glycine + Tetrahydrofolate => Ammonia + 5,10-Methylenetetrahydrofolate. Glycine + Tetrahydrofolate + NAD+ <=> 5,10-Methylenetetrahydrofolate + Ammonia + CO2 + NADH + H+ (R01221, EC 1.4.1.27). Catalysed by glycine cleavage system P protein (glycine dehydrogenase) subunit 1: gcvPA; glycine cleavage system P protein (glycine dehydrogenase) subunit 2: gcvPB; dihydrolipoyl dehydrogenase: lpdA; glycine cleavage system T protein (aminomethyltransferase): gcvT; glycine cleavage system H protein: gcvH (HUW50_04880).

## Further reactions
L-Aspartate 4-semialdehyde => L-2,4-Diaminobutanoate. L-Glutamate + L-Aspartate 4-semialdehyde <=> 2-Oxoglutarate + L-2,4-Diaminobutanoate (R06977, EC 2.6.1.76). Catalysed by diaminobutyrate-2-oxoglutarate transaminase: HUW50_17480.
Glycine <=> L-Serine. 5,10-Methylenetetrahydrofolate + Glycine + H2O <=> Tetrahydrofolate + L-Serine (R00945, EC 2.1.2.1). Catalysed by glycine hydroxymethyltransferase: HUW50_07955.
L-Serine => Pyruvate. L-Serine <=> Pyruvate + Ammonia (R00220, EC 4.3.1.17, 4.3.1.19). Catalysed by L-serine dehydratase: sdaAB (HUW50_17320), sdaAA (HUW50_17325); threonine dehydratase: ilvA (HUW50_25740).
L-2,4-Diaminobutanoate => 1,3-Diaminopropane. L-2,4-Diaminobutanoate <=> 1,3-Diaminopropane + CO2 (R07650, EC 4.1.1.86). Catalysed by L-2,4-diaminobutyrate decarboxylase: HUW50_17485.
Glycine <=> L-2-Amino-3-oxobutanoic acid. Acetyl-CoA + Glycine <=> CoA + L-2-Amino-3-oxobutanoic acid (R00371, EC 2.3.1.29). Catalysed by glycine C-acetyltransferase: HUW50_20200.
Aminoacetone => Methylglyoxal. Aminoacetone + H2O + Oxygen <=> Methylglyoxal + Ammonia + Hydrogen peroxide (R02529, EC 1.4.3.4). Catalysed by monoamine oxidase: HUW50_14765.
L-Threonine => 2-Oxobutanoate. L-Threonine <=> 2-Oxobutanoate + Ammonia (R00996, EC 4.3.1.19). Catalysed by threonine dehydratase: ilvA.
L-Threonine => L-2-Amino-3-oxobutanoic acid. L-Threonine + NAD+ <=> L-2-Amino-3-oxobutanoic acid + NADH + H+ (R01465, EC 1.1.1.103). Catalysed by threonine 3-dehydrogenase: tdh (HUW50_20195).
L-Serine => L-Tryptophan. L-Serine + Indoleglycerol phosphate <=> L-Tryptophan + D-Glyceraldehyde 3-phosphate + H2O (R02722, EC 4.2.1.20). Catalysed by tryptophan synthase alpha chain: HUW50_26255; tryptophan synthase beta chain: trpB (HUW50_04270), trpB (HUW50_26260).
D-Glycerate <=> Hydroxypyruvate. D-Glycerate + NAD+ <=> Hydroxypyruvate + NADH + H+ (R01388, EC 1.1.1.81). Catalysed by glyoxylate/hydroxypyruvate/2-ketogluconate reductase: HUW50_16080.
D-Glycerate <=> Hydroxypyruvate. D-Glycerate + NADP+ <=> Hydroxypyruvate + NADPH + H+ (R01392, EC 1.1.1.79, 1.1.1.81). Catalysed by glyoxylate/hydroxypyruvate/2-ketogluconate reductase: HUW50_16080.
D-Glycerate => 2-Phospho-D-glycerate. D-Glycerate + ATP <=> 2-Phospho-D-glycerate + ADP (R08572, EC 2.7.1.165). Catalysed by glycerate 2-kinase: HUW50_08950.
2-Phospho-D-glycerate <=> 3-Phospho-D-glycerate (R01518, EC 5.4.2.11, 5.4.2.12). Catalysed by 2,3-bisphosphoglycerate-dependent phosphoglycerate mutase: HUW50_23015; 2,3-bisphosphoglycerate-independent phosphoglycerate mutase: HUW50_05900.

This pathway is Glycine, serine and threonine metabolism - Metabacillus elymi.
KEGG pathway meku00260
Class: Metabolism > Amino acid metabolism

Serine is derived from 3-phospho-D-glycerate, an intermediate of glycolysis, and glycine is derived from serine. Threonine is an essential amino acid, which animals cannot synthesize. In bacteria and plants, threonine is derived from aspartate.

## Modules complete in this genome
Serine biosynthesis, glycerate-3P => serine (M00020)
Threonine biosynthesis, aspartate => homoserine => threonine (M00018)
Glycine cleavage system (M00621)
